# Acarbose and validamycin biosynthesis - Iodobacter fluviatilis
KEGG pathway ifl00525
Organism: Iodobacter fluviatilis (Prokaryotes > Bacteria > Betaproteobacteria > Iodobacter)
Derived from the reference map by orthology, which does not show that the pathway is active here.
Only part of this genome's gene assignments is listed here.
Class: Metabolism > Biosynthesis of other secondary metabolites

## Reactions
- D-Glucose 1-phosphate => dTDP-glucose. dTTP + D-Glucose 1-phosphate <=> Diphosphate + dTDP-glucose (R02328, EC 2.7.7.24). Catalysed by glucose-1-phosphate thymidylyltransferase: rfbA (C1H71_05910).
- dTDP-glucose => dTDP-4-oxo-6-deoxy-D-glucose. dTDP-glucose <=> dTDP-4-oxo-6-deoxy-D-glucose + H2O (R06513, EC 4.2.1.46). Catalysed by dTDP-glucose 4,6-dehydratase: rfbB (C1H71_05940).
